Pentose phosphate pathway in Halobacteriovorax marinus SJ
Subsystem of EMBL GEMs Halobacteriovorax marinus SJ, a genome-scale metabolic model of Halobacteriovorax marinus SJ. It holds 7 reactions and 8 genes.
The model file names no subsystems; reactions are grouped by the subsystem or pathway that their identifiers have in BiGG, VMH, KEGG or MetaCyc, so a group may be only a fragment of its pathway.

reaction | equation | compartment | EC | gene rule | PMID
Ribose-5-phosphate isomerase | Alpha-D-Ribose 5-phosphate ⇌ D-Ribulose 5-phosphate | cytosol | 5.3.1.6 | WP_014245566.1 | -
Ribulose 5-phosphate 3-epimerase | D-Ribulose 5-phosphate ⇌ D-Xylulose 5-phosphate | cytosol | 5.1.3.1 | WP_014245931.1 | -
Transketolase | Alpha-D-Ribose 5-phosphate + D-Xylulose 5-phosphate ⇌ Glyceraldehyde 3-phosphate + Sedoheptulose 7-phosphate | cytosol | 2.2.1.1 | WP_014243778.1 or (WP_014245677.1 and WP_014245678.1) or (WP_014245677.1 and WP_044557175.1) | -
Transaldolase | Glyceraldehyde 3-phosphate + Sedoheptulose 7-phosphate ⇌ D-Erythrose 4-phosphate + D-Fructose 6-phosphate | cytosol | 2.2.1.2 | WP_014244610.1 | -
Sedoheptulose 1,7-bisphosphate D-glyceraldehyde-3-phosphate-lyase | Sedoheptulose 1,7-bisphosphate ⇌ Dihydroxyacetone phosphate + D-Erythrose 4-phosphate | cytosol | 4.1.2.13 | - | -
Transketolase | D-Erythrose 4-phosphate + D-Xylulose 5-phosphate ⇌ D-Fructose 6-phosphate + Glyceraldehyde 3-phosphate | cytosol | 2.2.1.1 | WP_014243778.1 or (WP_014245677.1 and WP_014245678.1) or (WP_014245677.1 and WP_044557175.1) | -
Phosphofructokinase (s7p) | ATP + Sedoheptulose 7-phosphate → ADP + H+ + Sedoheptulose 1,7-bisphosphate | cytosol | 2.7.1.11 | WP_014245574.1 | -